Cell cycle organisation > organellar DNA replication > RNA primer removal
Beta vulgaris, MapMan bin assignment (PLAZA 5.0)

Identifier: 13.5.6
Parent bin: Cell cycle organisation > organellar DNA replication
Child terms with annotated genes: Cell cycle organisation > organellar DNA replication > RNA primer removal > plastidial RNA exonuclease (1); Cell cycle organisation > organellar DNA replication > RNA primer removal > mitochondrial RNA exonuclease (1)

Cell cycle organisation > organellar DNA replication > RNA primer removal > plastidial RNA exonuclease (1):
EL10Ac1g00070

Cell cycle organisation > organellar DNA replication > RNA primer removal > mitochondrial RNA exonuclease (1):
EL10Ac3g06068
